Steroid biosynthesis - Agaricus bisporus var. burnettii JB137-S8
KEGG pathway abp00100
Organism: Agaricus bisporus var. burnettii JB137-S8 (Eukaryotes > Fungi > Basidiomycetes > Agaricomycetes)
Genes are placed on KEGG's reference pathway by orthology. The organism may not use every step.
Class: Metabolism > Lipid metabolism

Ergocalciferol biosynthesis, FPP => ergosterol/ergocalciferol (module M00102, complete in this genome)
Step 1: trans,trans-Farnesyl diphosphate => Presqualene diphosphate. 2 trans,trans-Farnesyl diphosphate <=> Diphosphate + Presqualene diphosphate (R00702, EC 2.5.1.21). Catalysed by farnesyl-diphosphate farnesyltransferase: AGABI1DRAFT_21221 (AGABI1DRAFT21221).
Step 2: Presqualene diphosphate => Squalene. Presqualene diphosphate + NADPH + H+ <=> Diphosphate + Squalene + NADP+ (R02872, EC 2.5.1.21). Catalysed by farnesyl-diphosphate farnesyltransferase: AGABI1DRAFT_21221.
Step 3: Squalene => (S)-2,3-Epoxysqualene. Squalene + Oxygen + [Reduced NADPH---hemoprotein reductase] <=> (S)-2,3-Epoxysqualene + [Oxidized NADPH---hemoprotein reductase] + H2O (R02874, EC 1.14.14.17). Catalysed by squalene monooxygenase: AGABI1DRAFT_69774 (AGABI1DRAFT69774).
Step 4: (S)-2,3-Epoxysqualene <=> Lanosterol (R03199, EC 5.4.99.7). Catalysed by lanosterol synthase: AGABI1DRAFT_55056 (AGABI1DRAFT55056).
Step 5: Lanosterol => 4,4-Dimethyl-5alpha-cholesta-8,14,24-trien-3beta-ol. Lanosterol + 3 [Reduced NADPH---hemoprotein reductase] + 3 Oxygen <=> 4,4-Dimethyl-5alpha-cholesta-8,14,24-trien-3beta-ol + Formate + 3 [Oxidized NADPH---hemoprotein reductase] + 4 H2O (R05640, EC 1.14.14.154). Catalysed by sterol 14alpha-demethylase: AGABI1DRAFT_114898 (AGABI1DRAFT114898).
Step 6: 4,4-Dimethyl-5alpha-cholesta-8,14,24-trien-3beta-ol => 14-Demethyllanosterol. 14-Demethyllanosterol + NADP+ <=> 4,4-Dimethyl-5alpha-cholesta-8,14,24-trien-3beta-ol + NADPH + H+ (R05639, EC 1.3.1.70). Catalysed by Delta14-sterol reductase: AGABI1DRAFT_114207 (AGABI1DRAFT114207).
Step 7: 14-Demethyllanosterol => 4alpha-Methylzymosterol-4-carboxylate. 14-Demethyllanosterol + 6 Ferrocytochrome b5 + 3 Oxygen + 6 H+ <=> 4alpha-Methylzymosterol-4-carboxylate + 6 Ferricytochrome b5 + 4 H2O (R07509, EC 1.14.18.9). Catalysed by methylsterol monooxygenase: AGABI1DRAFT_115836 (AGABI1DRAFT115836).
Step 8: 4alpha-Methylzymosterol-4-carboxylate => 3-Keto-4-methylzymosterol. 4alpha-Methylzymosterol-4-carboxylate + NADP+ <=> 3-Keto-4-methylzymosterol + NADPH + H+ + CO2 (R07494, EC 1.1.1.170). Catalysed by sterol-4alpha-carboxylate 3-dehydrogenase (decarboxylating): AGABI1DRAFT_113991 (AGABI1DRAFT113991).
Step 9: 3-Keto-4-methylzymosterol => 4alpha-Methylzymosterol. 3-Keto-4-methylzymosterol + NADPH + H+ <=> 4alpha-Methylzymosterol + NADP+ (R07495, EC 1.1.1.270). Catalysed by 3-keto steroid reductase: AGABI1DRAFT_79443 (AGABI1DRAFT79443).
Step 10: 4alpha-Methylzymosterol => 4alpha-Carboxy-5alpha-cholesta-8,24-dien-3beta-ol. 4alpha-Methylzymosterol + 6 Ferrocytochrome b5 + 3 Oxygen + 6 H+ <=> 4alpha-Carboxy-5alpha-cholesta-8,24-dien-3beta-ol + 6 Ferricytochrome b5 + 4 H2O (R12403, EC 1.14.18.9). Catalysed by methylsterol monooxygenase: AGABI1DRAFT_115836.
Step 11: 4alpha-Carboxy-5alpha-cholesta-8,24-dien-3beta-ol => Zymosterone. 4alpha-Carboxy-5alpha-cholesta-8,24-dien-3beta-ol + NADP+ <=> Zymosterone + NADPH + H+ + CO2 (R12404, EC 1.1.1.170). Catalysed by sterol-4alpha-carboxylate 3-dehydrogenase (decarboxylating): AGABI1DRAFT_113991.
Step 12: Zymosterone => Zymosterol. Zymosterone + NADPH + H+ <=> Zymosterol + NADP+ (R12405, EC 1.1.1.270). Catalysed by 3-keto steroid reductase: AGABI1DRAFT_79443.
Step 13: Zymosterol => Fecosterol. S-Adenosyl-L-methionine + Zymosterol <=> S-Adenosyl-L-homocysteine + Fecosterol (R04427, EC 2.1.1.41). Catalysed by sterol 24-C-methyltransferase: AGABI1DRAFT_115299 (AGABI1DRAFT115299).
Step 14: Fecosterol <=> Episterol (R07497). Catalysed by C-8 sterol isomerase: AGABI1DRAFT_83435 (AGABI1DRAFT83435).
Step 15: Episterol => 5-Dehydroepisterol. Episterol + 2 Ferrocytochrome b5 + Oxygen + 2 H+ <=> 5-Dehydroepisterol + 2 Ferricytochrome b5 + 2 H2O (R07491, EC 1.14.19.20). Catalysed by Delta7-sterol 5-desaturase: AGABI1DRAFT_59529 (AGABI1DRAFT59529).
Step 16: 5-Dehydroepisterol => Ergosta-5,7,22,24(28)-tetraen-3beta-ol. 5-Dehydroepisterol + NADPH + H+ + Oxygen <=> Ergosta-5,7,22,24(28)-tetraen-3beta-ol + NADP+ + 2 H2O (R07506, EC 1.14.19.41). Catalysed by sterol 22-desaturase: AGABI1DRAFT_66440 (AGABI1DRAFT66440).
Step 17: Ergosta-5,7,22,24(28)-tetraen-3beta-ol => Ergosterol. Ergosterol + NADP+ <=> Ergosta-5,7,22,24(28)-tetraen-3beta-ol + NADPH + H+ (R05641, EC 1.3.1.71). Catalysed by Delta24(24(1))-sterol reductase: AGABI1DRAFT_112024 (AGABI1DRAFT112024).
Step 18: Ergosterol => Vitamin D2. Ergosterol + hn <=> Vitamin D2 (R03677). Non-enzymatic.

Further reactions
* Cycloartenol => 24-Methylidenecycloartanol. Cycloartenol + S-Adenosyl-L-methionine <=> 24-Methylidenecycloartanol + S-Adenosyl-L-homocysteine (R07481, EC 2.1.1.41). Catalysed by sterol 24-C-methyltransferase: AGABI1DRAFT_115299.
* Obtusifoliol => 4alpha-Methyl-5alpha-ergosta-8,14,24(28)-trien-3beta-ol. Obtusifoliol + 3 [Reduced NADPH---hemoprotein reductase] + 3 Oxygen <=> 4alpha-Methyl-5alpha-ergosta-8,14,24(28)-trien-3beta-ol + Formate + 3 [Oxidized NADPH---hemoprotein reductase] + 4 H2O (R05731, EC 1.14.14.154). Catalysed by sterol 14alpha-demethylase: AGABI1DRAFT_114898.
* 4alpha-Methyl-5alpha-ergosta-8,14,24(28)-trien-3beta-ol => 4alpha-Methylfecosterol. 4alpha-Methyl-5alpha-ergosta-8,14,24(28)-trien-3beta-ol + NADPH + H+ <=> 4alpha-Methylfecosterol + NADP+ (R07483, EC 1.3.1.70). Catalysed by Delta14-sterol reductase: AGABI1DRAFT_114207.
* Delta7-Avenasterol => 5-Dehydroavenasterol. Delta7-Avenasterol + 2 Ferrocytochrome b5 + Oxygen + 2 H+ <=> 5-Dehydroavenasterol + 2 Ferricytochrome b5 + 2 H2O (R07486, EC 1.14.19.20). Catalysed by Delta7-sterol 5-desaturase: AGABI1DRAFT_59529.
* Lathosterol => 7-Dehydrocholesterol. Lathosterol + 2 Ferrocytochrome b5 + Oxygen + 2 H+ <=> 7-Dehydrocholesterol + 2 Ferricytochrome b5 + 2 H2O (R07215, EC 1.14.19.20). Catalysed by Delta7-sterol 5-desaturase: AGABI1DRAFT_59529.
* Episterol => 5,7,24(28)-Ergostatrienol. Episterol + 2 Ferrocytochrome b5 + Oxygen + 2 H+ <=> 5,7,24(28)-Ergostatrienol + 2 Ferricytochrome b5 + 2 H2O (R07505). Catalysed by Delta7-sterol 5-desaturase: AGABI1DRAFT_59529.
* Lanosterol => 4,4-Dimethyl-5alpha-cholesta-8,14,24-trien-3beta-ol. Lanosterol + 6 Reduced ferredoxin + 6 H+ + 3 Oxygen <=> 4,4-Dimethyl-5alpha-cholesta-8,14,24-trien-3beta-ol + Formate + 6 Oxidized ferredoxin + 4 H2O (R12323, EC 1.14.15.36). Catalysed by sterol 14alpha-demethylase: AGABI1DRAFT_114898.
* Cholesterol <=> Cholesterol ester. Acyl-CoA + Cholesterol <=> CoA + Cholesterol ester (R01461, EC 2.3.1.26). Catalysed by sterol O-acyltransferase: AGABI1DRAFT_105226 (AGABI1DRAFT105226).
* Cholesterol ester => Cholesterol. Cholesterol ester + H2O <=> Cholesterol + Fatty acid (R01462, EC 3.1.1.13). Catalysed by lysosomal acid lipase/cholesteryl ester hydrolase: AGABI1DRAFT_71247 (AGABI1DRAFT71247).

Modules complete in this genome
* Ergocalciferol biosynthesis, FPP => ergosterol/ergocalciferol (M00102)
